Glycosylphosphatidylinositol-anchor biosynthesis in Fusarium venenatum

Class: Glycolipid biosynthesis. Proteins placed by automatic annotation (unreviewed entries).

Other members. Genes: A0A2L2SRF3, A0A2L2T1E6, A0A2L2T2N3, A0A2L2T3B2, A0A2L2T4U2, A0A2L2T798, A0A2L2T908, A0A2L2TEV5, A0A2L2TH73, A0A2L2TKH1, A0A2L2TM94, A0A2L2TN92, A0A2L2TT68, A0A2L2TTQ0, A0A2L2TZ46
